Glycerolipid metabolism - Glycine max (soybean)
KEGG pathway gmx00561
Organism: Glycine max (soybean) (Eukaryotes > Plants > Eudicots > Pea family)
Derived from the reference map by orthology, which does not show that the pathway is active here.
Class: Metabolism > Lipid metabolism

## Triacylglycerol biosynthesis (module M00089, complete in this genome)
Step 1: sn-Glycerol 3-phosphate => 1-Acyl-sn-glycerol 3-phosphate. sn-Glycerol 3-phosphate + Acyl-CoA <=> 1-Acyl-sn-glycerol 3-phosphate + CoA (R00851, EC 2.3.1.15). Catalysed by glycerol-3-phosphate O-acyltransferase: 100789434, 100800190; glycerol-3-phosphate O-acyltransferase 3/4: 100794544, 100795690, 100814759; glycerol-3-phosphate acyltransferase: 100776240, 100776695, 100777014, 100781133, 100783292, 100786742, 100788698, 100791760, 100794137, 100795122, 100795639, 100796162, 100801388, 100802208, 100803875, 100808027, 100808918, 100809548, 100809733, 100810787, 100817242.
Step 2: 1-Acyl-sn-glycerol 3-phosphate => Phosphatidate. Phosphatidate + CoA <=> 1-Acyl-sn-glycerol 3-phosphate + Acyl-CoA (R02241, EC 2.3.1.51). Catalysed by 1-acyl-sn-glycerol-3-phosphate acyltransferase: 100791297, 100815600; lysocardiolipin and lysophospholipid acyltransferase: 100784146, 100804865, 100808657, 100814885; lysophospholipid acyltransferase: 100778962, 100790429; lysophosphatidic acid acyltransferase / lysophosphatidylinositol acyltransferase: 100792858, 100805704, 100812696, 100814107, 100817230; TAG lipase / steryl ester hydrolase / phospholipase A2 / LPA acyltransferase: SDP1-4 (100791261), SDP1 (100807526), SDP1-3 (100816093), SDP1-1 (100817268).
Step 3: Phosphatidate => 1,2-Diacyl-sn-glycerol. Phosphatidate + H2O <=> 1,2-Diacyl-sn-glycerol + Orthophosphate (R02239, EC 3.1.3.4). Catalysed by phosphatidate phosphatase LPIN: 100780784, 100785499, 100795884, 100798304, 100811824; diacylglycerol diphosphate phosphatase / phosphatidate phosphatase: 100775414, 100782531, 100784929, 100785459, 100800585, 100805924, 100809820, 100819064.
Step 4: 1,2-Diacyl-sn-glycerol => Triacylglycerol. Triacylglycerol + CoA <=> 1,2-Diacyl-sn-glycerol + Acyl-CoA (R02251, EC 2.3.1.20). Catalysed by diacylglycerol O-acyltransferase 1: DGAT (547982), DGAT1A (548005), DGAT1b (732606); diacylglycerol O-acyltransferase 2, plant: 100784657, 100808168, 100809628, 100818670; diacylglycerol O-acyltransferase 3, plant: 100527582, 100776407; diacylglycerol/phytol O-acyltransferase: 100775444, 100791256, 100804077, 100804605, 100811435.

## Acylglycerol degradation (module M00098, complete in this genome)
Step 1: Triacylglycerol => 1,2-Diacyl-sn-glycerol. Triacylglycerol + H2O <=> 1,2-Diacyl-sn-glycerol + Fatty acid (R02250, EC 3.1.1.3). Catalysed by TAG lipase / steryl ester hydrolase / phospholipase A2 / LPA acyltransferase: SDP1-4, SDP1, SDP1-3, SDP1-1.
Step 2: 1,2-Diacyl-sn-glycerol => 1-Acylglycerol. 1,2-Diacyl-sn-glycerol + H2O <=> 1-Acylglycerol + Fatty acid (R02687, EC 3.1.1.3). Catalysed by TAG lipase / steryl ester hydrolase / phospholipase A2 / LPA acyltransferase: SDP1-4, SDP1, SDP1-3, SDP1-1.
Step 3: 1-Acylglycerol => Glycerol. 1-Acylglycerol + H2O <=> Glycerol + Fatty acid (R01351, EC 3.1.1.23). Catalysed by acylglycerol lipase: 100793956, 100795212, 100795396, 100807463, 100814294, 102662934.

## Sulfoquinovosyldiacylglycerol (SQDG) biosynthesis, glucose-1P => SQDG (module M01048, complete in this genome)
Step 1: D-Glucose 1-phosphate => UDP-glucose. UTP + D-Glucose 1-phosphate <=> Diphosphate + UDP-glucose (R00289, EC 2.7.7.9). Catalysed by UTP---glucose-1-phosphate uridylyltransferase: 100788781, 100804343.
Step 2: UDP-glucose => UDP-6-sulfoquinovose. UDP-glucose + Sulfite <=> UDP-6-sulfoquinovose + H2O (R05775, EC 3.13.1.1). Catalysed by UDP-sulfoquinovose synthase: 100805019, 100816616.
Step 3: UDP-6-sulfoquinovose + 1,2-Diacyl-sn-glycerol => Sulfoquinovosyldiacylglycerol. UDP-6-sulfoquinovose + 1,2-Diacyl-sn-glycerol <=> Sulfoquinovosyldiacylglycerol + UDP (R06867). Catalysed by sulfoquinovosyltransferase: 100780899, 100803792, 100804237, 100807850.

## Further reactions
  sn-Glycerol 3-phosphate => Glycerol. sn-Glycerol 3-phosphate + H2O <=> Glycerol + Orthophosphate (R00841, EC 3.1.3.21). Catalysed by (DL)-glycerol-3-phosphatase: 100786174.
  Glycerol => sn-Glycerol 3-phosphate. ATP + Glycerol <=> ADP + sn-Glycerol 3-phosphate (R00847, EC 2.7.1.30). Catalysed by glycerol kinase: GK (547750).
  1,2-Diacyl-sn-glycerol => Phosphatidate. ATP + 1,2-Diacyl-sn-glycerol <=> ADP + Phosphatidate (R02240, EC 2.7.1.107). Catalysed by diacylglycerol kinase (ATP): DGK11 (100794891), DGK6 (100794923), DGK2 (100797649), DGK9 (100801004), DGK12 (100802426), DGK10 (100808353), DGK5 (100811505), DGK7 (100811680), DGK3 (100813809), DGK8 (100816144), DGK4 (100817198).
  1,2-Diacyl-3-beta-D-galactosyl-sn-glycerol => Digalactosyl-diacylglycerol. 1,2-Diacyl-3-beta-D-galactosyl-sn-glycerol + UDP-alpha-D-galactose <=> Digalactosyl-diacylglycerol + UDP (R04469, EC 2.4.1.241). Catalysed by digalactosyldiacylglycerol synthase: 100777005, 100796354, DGD2 (547762), DGD1 (548059).
  Digalactosyl-diacylglycerol => 1,2-Diacyl-3-beta-D-galactosyl-sn-glycerol. Digalactosyl-diacylglycerol + H2O <=> 1,2-Diacyl-3-beta-D-galactosyl-sn-glycerol + D-Galactose (R04470, EC 3.2.1.22). Catalysed by alpha-galactosidase: 100784072, 100789787, 100797088, 100804260, 100804290, 100806804, 100812330, 100815153, 100815682, 547845.
  1,2-Diacyl-3-beta-D-galactosyl-sn-glycerol => 1,2-Diacyl-3-O-[beta-D-galactosyl-(1->6)-beta-D-galactosyl]-sn-glycerol. 2 1,2-Diacyl-3-beta-D-galactosyl-sn-glycerol <=> 1,2-Diacyl-3-O-[beta-D-galactosyl-(1->6)-beta-D-galactosyl]-sn-glycerol + 1,2-Diacyl-sn-glycerol (R04472, EC 2.4.1.184). Catalysed by galactolipid galactosyltransferase: 100792401, SFR2 (732645).
  1,2-Diacyl-sn-glycerol => 1,2-Diacyl-3-beta-D-galactosyl-sn-glycerol. UDP-alpha-D-galactose + 1,2-Diacyl-sn-glycerol <=> UDP + 1,2-Diacyl-3-beta-D-galactosyl-sn-glycerol (R02691, EC 2.4.1.46). Catalysed by 1,2-diacylglycerol 3-beta-galactosyltransferase: 100794727, 100804814, 100806325, MGD1 (547469).
  1,2-Diacyl-sn-glycerol => Triacylglycerol. Phospholipid + 1,2-Diacyl-sn-glycerol <=> Lysophospholipid + Triacylglycerol (R05333, EC 2.3.1.158). Catalysed by phospholipid:diacylglycerol acyltransferase: 100779225, 100797438, 100800857, 100803760, 100806313, 100812643.
  D-Glyceraldehyde <=> D-Glycerate. D-Glyceraldehyde + NAD+ + H2O <=> D-Glycerate + NADH + H+ (R01752, EC 1.2.1.3). Catalysed by aldehyde dehydrogenase (NAD+): ALDH2B8 (100777399), ALDH3H4 (100778722), ALDH2B2 (100782019), ALDH3H2 (100783726), ALDH3J1 (100784210), ALDH2B1 (100786773), ALDH3J3 (100798020), ALDH2B6 (100798892), ALDH3I1 (100800699), ALDH22A1 (100802990), ALDH3H1 (100803104), ALDH3F2 (100808513), ALDH3F1 (100809812), ALDH2B4 (100811501), ALDH2B5 (100811891), ALDH3H3 (100816594), ALDH3J2 (100817701), ALDH3J4 (100819197); aldehyde dehydrogenase family 7 member A1: ALDH7B2 (100811186), ALDH7B1 (547717).
  D-Glycerate => 3-Phospho-D-glycerate. ATP + D-Glycerate <=> ADP + 3-Phospho-D-glycerate (R01514, EC 2.7.1.31). Catalysed by D-glycerate 3-kinase: 100806896, 100820573.
  Glycerol <=> D-Glyceraldehyde. Glycerol + NADP+ <=> D-Glyceraldehyde + NADPH + H+ (R01041, EC 1.1.1.2). Catalysed by alcohol dehydrogenase (NADP+): 100781137, 100781684, 100784139, 100788951, 100789478, 100792657, 100801791, 100802323, 100809492, 100816064, 121174670.

## Modules complete in this genome
  Acylglycerol degradation (M00098)
  Triacylglycerol biosynthesis (M00089)
  Sulfoquinovosyldiacylglycerol (SQDG) biosynthesis, glucose-1P => SQDG (M01048)
